Protein biosynthesis > organelle machinery > plastidial ribosome > small ribosomal subunit proteome > component psRPS10
Avicennia marina, MapMan bin assignment (PLAZA 5.0)

Identifier: 17.7.2.2.10
Parent bin: Protein biosynthesis > organelle machinery > plastidial ribosome > small ribosomal subunit proteome

Genes assigned to this bin (1):
- MSTRG.14478
